Biosynthesis of various plant secondary metabolites - Gimesia benthica
KEGG pathway gim00999
Organism: Gimesia benthica (Prokaryotes > Bacteria > Planctomycetota > Gimesia)
Projected from a reference pathway through KEGG orthologs, so not all of it need apply to this organism.
Class: Metabolism > Biosynthesis of other secondary metabolites

Reactions
- L-Methionine => S-Adenosyl-L-methionine. Orthophosphate + Diphosphate + S-Adenosyl-L-methionine <=> ATP + L-Methionine + H2O (R00177, EC 2.5.1.6). Catalysed by S-adenosylmethionine synthetase: F1728_26525, F1728_04005.
- 3-Dehydroshikimate => 3,5-Dehydroshikimate. 3-Dehydroshikimate + NADP+ <=> 3,5-Dehydroshikimate + NADPH + H+ (R12885, EC 1.1.1.25). Catalysed by 3-dehydroquinate dehydratase / shikimate dehydrogenase: aroE (F1728_09460).
